# Sulfur metabolism - Arachnia rubra
KEGG pathway arub00920
Organism: Arachnia rubra (Prokaryotes > Bacteria > Actinomycetota > Arachnia)
Projected from a reference pathway through KEGG orthologs, so not all of it need apply to this organism.
Class: Metabolism > Energy metabolism

## Cysteine biosynthesis, serine => cysteine (module M00021, complete in this genome)
(1) L-Serine => O-Acetyl-L-serine. L-Serine + Acetyl-CoA <=> O-Acetyl-L-serine + CoA (R00586, EC 2.3.1.30). Catalysed by serine O-acetyltransferase: cysE (J5A65_10330).
(2) O-Acetyl-L-serine + Hydrogen sulfide => L-Cysteine. O-Acetyl-L-serine + Hydrogen sulfide <=> L-Cysteine + Acetate (R00897, EC 2.5.1.47). Catalysed by cysteine synthase: cysK (J5A65_05295).

## Further reactions
- O-Succinyl-L-homoserine + Hydrogen sulfide => Succinate + L-Homocysteine. O-Succinyl-L-homoserine + Hydrogen sulfide <=> L-Homocysteine + Succinate (R01288, EC 2.5.1.48). Catalysed by cystathionine gamma-synthase: metB (J5A65_11270).
- L-Homoserine => O-Succinyl-L-homoserine. Succinyl-CoA + L-Homoserine <=> CoA + O-Succinyl-L-homoserine (R01777, EC 2.3.1.46). Catalysed by homoserine O-acetyltransferase/O-succinyltransferase: J5A65_07510.
- Alkanesulfonate => Sulfite. Alkanesulfonate + Reduced FMN + Oxygen <=> Aldehyde + FMN + Sulfite + H2O (R07210, EC 1.14.14.5). Catalysed by FMN reductase: J5A65_11050.
- Methanesulfonic acid => Sulfite. Methanesulfonic acid + Reduced FMN + Oxygen <=> FMN + Sulfite + H2O + Formaldehyde (R10206, EC 1.14.14.34, 1.14.14.5). Catalysed by FMN reductase: J5A65_11050.

## Modules complete in this genome
- Cysteine biosynthesis, serine => cysteine (M00021)
